Organism: Upupa epops. Proteins placed by automatic annotation (unreviewed entries).

Member: diphthine--ammonia ligase (EC 6.3.1.14). Genes: Dph6 (UPUEPO_R14610, A0A7K6AIL0)
  diphthine-[translation elongation factor 2] + NH4(+) + ATP = diphthamide-[translation elongation factor 2] + AMP + diphosphate + H(+) [RHEA:19753]
Member: 2-(3-amino-3-carboxypropyl)histidine synthase (EC 2.5.1.108). Genes: Dph1 (UPUEPO_R00209, A0A7K6BEI5)
  L-histidyl-[translation elongation factor 2] + S-adenosyl-L-methionine = 2-[(3S)-amino-3-carboxypropyl]-L-histidyl-[translation elongation factor 2] + S-methyl-5'-thioadenosine + H(+) [RHEA:36783]
Member: diphthine methyl ester synthase (EC 2.1.1.314). Genes: Dph5 (UPUEPO_R11029, A0A7K6ANU5)
  2-[(3S)-amino-3-carboxypropyl]-L-histidyl-[translation elongation factor 2] + 4 S-adenosyl-L-methionine = diphthine methyl ester-[translation elongation factor 2] + 4 S-adenosyl-L-homocysteine + 3 H(+) [RHEA:42652]
Other members. Genes: Dph2 (UPUEPO_R13307, A0A7K6AXA9)

Pathway: peptidyl-diphthamide biosynthesis (protein modification) in Upupa epops.
